Fructose and mannose metabolism - Thiobacillus sedimenti
KEGG pathway tsw00051
Organism: Thiobacillus sedimenti (Prokaryotes > Bacteria > Betaproteobacteria > Thiobacillus)
Projected from a reference pathway through KEGG orthologs, so not all of it need apply to this organism.
Only part of this genome's gene assignments is listed here.
Class: Metabolism > Carbohydrate metabolism

GDP-Man biosynthesis, Fru-6P => GDP-Man (module M01000, complete in this genome):
1. D-Fructose 6-phosphate <=> D-Mannose 6-phosphate. D-Mannose 6-phosphate <=> D-Fructose 6-phosphate (R00772, EC 5.3.1.8). Catalysed by mannose-1-phosphate guanylyltransferase / mannose-6-phosphate isomerase: VA613_06330.
2. D-Mannose 6-phosphate <=> D-Mannose 1-phosphate. Reaction R01818.
3. D-Mannose 1-phosphate => GDP-mannose. GTP + D-Mannose 1-phosphate <=> Diphosphate + GDP-mannose (R00885, EC 2.7.7.13). Catalysed by mannose-1-phosphate guanylyltransferase / mannose-6-phosphate isomerase: VA613_06330.

Further reactions:
- GDP-4-dehydro-6-deoxy-D-mannose => GDP-L-fucose. GDP-L-fucose + NADP+ <=> GDP-4-dehydro-6-deoxy-D-mannose + NADPH + H+ (R05692, EC 1.1.1.271). Catalysed by GDP-L-fucose synthase: VA613_09920.
- D-Fructose => D-Fructose 6-phosphate. ATP + D-Fructose <=> ADP + D-Fructose 6-phosphate (R00760, EC 2.7.1.4). Catalysed by fructokinase: VA613_02815.
- D-Fructose 1,6-bisphosphate <=> D-Glyceraldehyde 3-phosphate. D-Fructose 1,6-bisphosphate <=> Glycerone phosphate + D-Glyceraldehyde 3-phosphate (R01068, EC 4.1.2.13). Catalysed by fructose-bisphosphate aldolase, class II: fba (VA613_00990).
- D-Glyceraldehyde 3-phosphate <=> Glycerone phosphate (R01015, EC 5.3.1.1). Catalysed by triosephosphate isomerase (TIM): tpiA (VA613_07655).
- D-Fructose 1-phosphate <=> Glycerone phosphate + D-Glyceraldehyde (R02568, EC 4.1.2.13). Catalysed by fructose-bisphosphate aldolase, class II: fba.

Modules complete in this genome:
- GDP-Man biosynthesis, Fru-6P => GDP-Man (M01000)
